Pathway: Base excision repair - Methylosinus sp. C49
KEGG pathway mecq03410
Organism: Methylosinus sp. C49 (Prokaryotes > Bacteria > Alphaproteobacteria > Methylosinus)
Genes are placed on KEGG's reference pathway by orthology. The organism may not use every step.
Class: Genetic Information Processing > Replication and repair

Genes
  nth (MSC49_00380): endonuclease III [K10773; EC 3.2.2.-, 4.2.99.18]
  ung2 (MSC49_31060): uracil-DNA glycosylase 2 [K03648; EC 3.2.2.27]
  mutY (MSC49_00020): A/G-specific adenine glycosylase [K03575; EC 3.2.2.31]
  mutM (MSC49_31170): formamidopyrimidine-DNA glycosylase [K10563; EC 3.2.2.23, 4.2.99.18]
  tag (MSC49_10300): DNA-3-methyladenine glycosylase [K01246; EC 3.2.2.20]
  MSC49_02200: uracil-DNA glycosylase [K21929; EC 3.2.2.27]
  MSC49_12440: uracil-DNA glycosylase [K21929; EC 3.2.2.27]
  MSC49_14200: exodeoxyribonuclease III [K01142; EC 3.1.11.2]
  MSC49_22440: exodeoxyribonuclease III [K01142; EC 3.1.11.2]
  polA (MSC49_11770): DNA polymerase I [K02335; EC 2.7.7.7]
  recJ (MSC49_24180): single-stranded-DNA-specific exonuclease [K07462; EC 3.1.-.-]
  ligA (MSC49_30480): DNA ligase [K01972; EC 6.5.1.2]
